Alanine biosynthesis III

Organism: Gossypium raimondii
Source: Plant Reactome R-GRA-1119319; GO: alanine biosynthetic process (GO:0006523)

Inferred computationally, by protein orthology, from the curated rice pathway; names of forms and residue numbers follow that pathway's proteins.

Parent pathway: Amino acid biosynthesis

Steps:

Step 1. Conversion of L-Cys to L-Ala
a protein L-cysteine + L-Cys => L-Ala + a protein-S-sulfanylcysteine
Takes place in: mitochondrial matrix
Enzyme or catalyst: Homologues of Cysteine desulfurase, cysteine desulfurase activity (EC 2.8.1.7)
Where:
  L-Cys = L-cysteine zwitterion
  L-Ala = L-alanine zwitterion
  Homologues of Cysteine desulfurase = any of LOC105770013, LOC105762039

Participating genes (2): LOC105762039, LOC105770013